Organism: Helicobacter equorum. Proteins placed by automatic annotation (unreviewed entries).

Member: enoyl-[acyl-carrier-protein] reductase (NADH) (EC 1.3.1.9). Genes: CQA54_01220 (A0A3D8IU23)
  a 2,3-saturated acyl-[ACP] + NAD(+) = a (2E)-enoyl-[ACP] + NADH + H(+) [RHEA:10240]
Member: beta-ketoacyl-[acyl-carrier-protein] synthase III (EC 2.3.1.180). Genes: fabH (CQA54_05365, A0A3D8IQZ8)
  malonyl-[ACP] + acetyl-CoA + H(+) = 3-oxobutanoyl-[ACP] + CO2 + CoA [RHEA:12080]
Member: 3-oxoacyl-[acyl-carrier-protein] reductase (EC 1.1.1.100). Genes: CQA54_03795 (A0A3D8ISN8)
  a (3R)-hydroxyacyl-[ACP] + NADP(+) = a 3-oxoacyl-[ACP] + NADPH + H(+) [RHEA:17397]
Member: beta-ketoacyl-[acyl-carrier-protein] synthase I (EC 2.3.1.41); beta-ketoacyl-[acyl-carrier-protein] synthase II (EC 2.3.1.179). Genes: CQA54_03805 (A0A3D8IT04)
  a fatty acyl-[ACP] + malonyl-[ACP] + H(+) = a 3-oxoacyl-[ACP] + holo-[ACP] + CO2 [RHEA:22836]
  (9Z)-hexadecenoyl-[ACP] + malonyl-[ACP] + H(+) = 3-oxo-(11Z)-octadecenoyl-[ACP] + holo-[ACP] + CO2 [RHEA:55040]
Other members. Genes: accB (CQA54_01350, A0A3D8IT70), acpP (CQA54_03800, A0A3D8ITR1)

Pathway: fatty acid biosynthesis (lipid metabolism) in Helicobacter equorum.
